# Bacterial chemotaxis - Nostoc edaphicum
KEGG pathway ned02030
Organism: Nostoc edaphicum (Prokaryotes > Bacteria > Cyanobacteriota > Nostoc)
Genes are placed on KEGG's reference pathway by orthology. The organism may not use every step.
Class: Cellular Processes > Cell motility

## Interactions and regulation (reference wiring, genes placed by orthology)
  D-Ribose activates HUN01_03975 [rbsB]/HUN01_03980 [rbsB].

## Genes
  HUN01_03975: ABC transporter substrate-binding protein [K10439]
  HUN01_03980: ABC transporter substrate-binding protein [K10439]
  HUN01_21900: purine-binding chemotaxis protein CheW [K03408]
  HUN01_06590: chemotaxis protein CheB [K03412; EC 3.1.1.61, 3.5.1.44]
  HUN01_11145: chemotaxis protein CheB [K03412; EC 3.1.1.61, 3.5.1.44]
  HUN01_17455: PAS domain-containing protein [K13924; EC 2.1.1.80, 3.1.1.61]
  HUN01_06585: PAS domain S-box protein [K00575; EC 2.1.1.80]
  HUN01_34460: protein-glutamate O-methyltransferase CheR [K00575; EC 2.1.1.80]
